Organism: Chenopodium quinoa
Source: MapMan bin assignment (MapMan store resource 546)

Genes assigned to this bin (2):
- aur62022354-ra
- aur62034355-ra

MapMan bin: Secondary metabolism > phenolics > flavonoid biosynthesis > polyketide/acetate pathway > acetyl-CoA carboxylase (ACC)
Identifier: 9.2.2.1.4
Parent bin: Secondary metabolism > phenolics > flavonoid biosynthesis > polyketide/acetate pathway
